Cell wall organisation > hemicellulose > xylan
Spirodela polyrhiza, MapMan bin assignment (MapMan store resource 545)

Identifier: 21.2.2
Parent bin: Cell wall organisation > hemicellulose
Child terms with annotated genes: Cell wall organisation > hemicellulose > xylan > biosynthesis (15); Cell wall organisation > hemicellulose > xylan > modification and degradation (9)

Cell wall organisation > hemicellulose > xylan > biosynthesis (15):
- spipo1g0029100
- spipo9g0032100
- spipo15g0019300
- spipo29g0019200
- spipo12g0008200
- spipo10g0048400
- spipo4g0090700
- spipo25g0007700
- spipo24g0025400
- spipo23g0032500
- spipo2g0114200
- spipo13g0022500
- spipo22g0015800
- spipo1g0036100
- spipo0g0167500

Cell wall organisation > hemicellulose > xylan > modification and degradation (9):
spipo18g0029800, spipo23g0037000, spipo23g0041100, spipo23g0041200, spipo2g0108700, spipo4g0078600, spipo6g0028200, spipo6g0062700, spipo9g0023700
